Glycine, serine, alanine, and threonine metabolism in Lachnospiraceae nov ERR2221111
Subsystem of AGORA2 Lachnospiraceae nov ERR2221111, a genome-scale metabolic model of Lachnospiraceae nov ERR2221111, version 2.01. It holds 17 reactions and 36 genes.
Reactions are grouped by the subsystem they have in other AGORA2 strains.

reaction | equation | compartment | EC | gene rule | PMID
aspartate kinase, irreversible | L-aspartate + ATP => 4-Phospho-L-aspartate + ADP | cytoplasm | - | ERR2221111.contigs.RAST.CDS.1582 or ERR2221111.contigs.RAST.CDS.5442 | -
aspartate-semialdehyde dehydrogenase | L-Aspartate 4-semialdehyde + NADP+ + phosphate <=> 4-Phospho-L-aspartate + H+ + NADPH | cytoplasm | 1.2.1.11 | ERR2221111.contigs.RAST.CDS.1801 | -
Choline sulfate sulfohydrolase | Choline sulfate + H2O => Choline + H+ + sulfate | cytoplasm | 3.1.6.6 | ERR2221111.contigs.RAST.CDS.499 | -
Glycine Hydroxymethyltransferase, Reversible | L-serine + 5,6,7,8-Tetrahydrofolate <=> Glycine + H2O + 5,10-Methylenetetrahydrofolate | cytoplasm | 2.1.2.1 | ERR2221111.contigs.RAST.CDS.5160 or ERR2221111.contigs.RAST.CDS.4444 or ERR2221111.contigs.RAST.CDS.1358 | -
glycine-cleavage complex | Glycine + H+ + Lipoylprotein => S-Aminomethyldihydrolipoylprotein + CO2 | cytoplasm | 1.4.4.2 | ERR2221111.contigs.RAST.CDS.5232 or ERR2221111.contigs.RAST.CDS.1362 or ERR2221111.contigs.RAST.CDS.1361 or ERR2221111.contigs.RAST.CDS.5231 | -
glycine cleavage complex | S-Aminomethyldihydrolipoylprotein + 5,6,7,8-Tetrahydrofolate => Dihydrolipolprotein + 5,10-Methylenetetrahydrofolate + Ammonium | cytoplasm | 2.1.2.10 | (ERR2221111.contigs.RAST.CDS.1360 or ERR2221111.contigs.RAST.CDS.5230) and (ERR2221111.contigs.RAST.CDS.1359 or ERR2221111.contigs.RAST.CDS.5229) | -
glycine-cleavage complex | Dihydrolipolprotein + NAD+ => H+ + Lipoylprotein + NADH | cytoplasm | 1.8.1.4 | ERR2221111.contigs.RAST.CDS.4106 or ERR2221111.contigs.RAST.CDS.5234 or ERR2221111.contigs.RAST.CDS.1363 or (unknown gene and (ERR2221111.contigs.RAST.CDS.5230 or ERR2221111.contigs.RAST.CDS.1360)) or ((ERR2221111.contigs.RAST.CDS.1361 or ERR2221111.contigs.RAST.CDS.5231) and (ERR2221111.contigs.RAST.CDS.1360 or ERR2221111.contigs.RAST.CDS.5230) and (ERR2221111.contigs.RAST.CDS.1362 or ERR2221111.contigs.RAST.CDS.5232)) | -
Threonine Aldolase | L-threonine <=> Acetaldehyde + Glycine | cytoplasm | 4.1.2.5 | ERR2221111.contigs.RAST.CDS.2826 or ERR2221111.contigs.RAST.CDS.3656 or ERR2221111.contigs.RAST.CDS.3381 | -
glycerate dehydrogenase | H+ + 3-hydroxypyruvate + NADH <=> D-glycerate + NAD+ | cytoplasm | 1.1.1.29 | ERR2221111.contigs.RAST.CDS.5694 | -
Glycerate dehydrogenase (NADP) | H+ + 3-hydroxypyruvate + NADPH <=> D-glycerate + NADP+ | cytoplasm | 1.1.1.79, 1.1.1.81 | ERR2221111.contigs.RAST.CDS.5694 | -
homoserine dehydrogenase (NADH) | L-homoserine + NAD+ <=> L-Aspartate 4-semialdehyde + H+ + NADH | cytoplasm | 1.1.1.3 | ERR2221111.contigs.RAST.CDS.2056 or ERR2221111.contigs.RAST.CDS.529 | -
homoserine dehydrogenase (NADPH) | L-homoserine + NADP+ <=> L-Aspartate 4-semialdehyde + H+ + NADPH | cytoplasm | 1.1.1.3 | ERR2221111.contigs.RAST.CDS.529 or ERR2221111.contigs.RAST.CDS.2056 | -
3-Phospho-D-glycerateNAD+ 2-oxidoreductase | 3-Phospho-D-glycerate + NAD+ <=> 3-phosphonatooxypyruvate(3-) + H+ + NADH | cytoplasm | 1.1.1.95 | ERR2221111.contigs.RAST.CDS.5820 or ERR2221111.contigs.RAST.CDS.1109 or ERR2221111.contigs.RAST.CDS.5828 or ERR2221111.contigs.RAST.CDS.4342 or ERR2221111.contigs.RAST.CDS.4763 or ERR2221111.contigs.RAST.CDS.2446 or ERR2221111.contigs.RAST.CDS.1065 | -
Phosphoserine Transaminase | 3-phosphonatooxypyruvate(3-) + L-glutamate => 2-Oxoglutarate + O-Phospho-L-serine | cytoplasm | 2.6.1.52 | ERR2221111.contigs.RAST.CDS.4341 or ERR2221111.contigs.RAST.CDS.351 | -
sarcosine oxidase | H2O + O2 + Sarcosine => formaldehyde + Glycine + Hydrogen peroxide | cytoplasm | 1.5.3.1 | ERR2221111.contigs.RAST.CDS.2055 and unknown gene | -
Threonine Synthase | H2O + O-phosphonato-L-homoserine(2-) => phosphate + L-threonine | cytoplasm | 4.2.3.1 | ERR2221111.contigs.RAST.CDS.3229 | -
L-Threonine Deaminase | L-threonine => 2-Oxobutanoate + Ammonium | cytoplasm | 4.3.1.19 | ERR2221111.contigs.RAST.CDS.4673 | -